Inositol phosphate metabolism - Salmo salar (Atlantic salmon)
KEGG pathway sasa00562
Organism: Salmo salar (Atlantic salmon) (Eukaryotes > Animals > Fishes > other Teleostei)
The steps and any description are KEGG's general ones. This genome's genes are matched to them by orthology.
Class: Metabolism > Carbohydrate metabolism

## Inositol phosphate metabolism, PI=> PIP2 => Ins(1,4,5)P3 => Ins(1,3,4,5)P4 (module M00130, complete in this genome)
1. 1-Phosphatidyl-D-myo-inositol => 1-Phosphatidyl-1D-myo-inositol 4-phosphate. ATP + 1-Phosphatidyl-D-myo-inositol <=> ADP + 1-Phosphatidyl-1D-myo-inositol 4-phosphate (R03361, EC 2.7.1.67). Catalysed by phosphatidylinositol 4-kinase A: pi4kaa (106562720), 106568269, pi4kab (106568281); phosphatidylinositol 4-kinase type 2: pi4k2a (100380448), 106589758, P4K2A (106591729), pi4k2b (106602101), 106612942; phosphatidylinositol 4-kinase B: 106569902, 106574548, 106574558, 106588340, 106595481, 106605969.
2. 1-Phosphatidyl-1D-myo-inositol 4-phosphate => 1-Phosphatidyl-D-myo-inositol 4,5-bisphosphate. ATP + 1-Phosphatidyl-1D-myo-inositol 4-phosphate <=> ADP + 1-Phosphatidyl-D-myo-inositol 4,5-bisphosphate (R03469, EC 2.7.1.68). Catalysed by 1-phosphatidylinositol-4-phosphate 5-kinase: pip5k1ba (106566653), 106569459, 106573576, 106575371, 106580411, 106585038, 106588159, 106600149, 106605934, pip5k1ca (106613719); phosphatidylinositol-4-phosphate 5-kinase-like protein 1: 106562840, 106570018, 106579975, 106585448.
3. 1-Phosphatidyl-D-myo-inositol 4,5-bisphosphate => D-myo-Inositol 1,4,5-trisphosphate. 1-Phosphatidyl-D-myo-inositol 4,5-bisphosphate + H2O <=> D-myo-Inositol 1,4,5-trisphosphate + 1,2-Diacyl-sn-glycerol (R03435, EC 3.1.4.11). Catalysed by phosphatidylinositol phospholipase C, gamma-1: 106560399, plcg1 (106566556); phosphatidylinositol phospholipase C, delta: plcd4b (100380422), 106569808, 106574281, 106575211, plcd3b (106579107), 106579767, 106586132, 106594992, 106600791, 106607244; phosphatidylinositol phospholipase C, beta: 106571556, plcb4 (106571557), 106578106, 106599624, 106608040, 106608062, 106608066, plcb2 (106610872), 106610916; phosphatidylinositol phospholipase C, gamma-2: plcg2 (106573684); phosphatidylinositol phospholipase C, epsilon: 106577205, 106578971, plce1 (106589374), 106608514; phosphatidylinositol phospholipase C, zeta: 106561743; phosphatidylinositol phospholipase C, eta: plch2a (106567456), 106572832, 106581476, plch2b (106582806), plch1 (106613270).
4. D-myo-Inositol 1,4,5-trisphosphate => 1D-myo-Inositol 1,3,4,5-tetrakisphosphate. ATP + D-myo-Inositol 1,4,5-trisphosphate <=> ADP + 1D-myo-Inositol 1,3,4,5-tetrakisphosphate (R03433, EC 2.7.1.127). Catalysed by 1D-myo-inositol-triphosphate 3-kinase: ip3ka (100196437), 106567814, 106571433, itpka (106571921), itpkca (106603337), itpkb (106607834), 106612103, itpkc (106612483).

## Inositol phosphate metabolism, Ins(1,3,4,5)P4 => Ins(1,3,4)P3 => myo-inositol (module M00131, complete in this genome)
1. 1D-myo-Inositol 1,3,4,5-tetrakisphosphate => 1D-myo-Inositol 1,3,4-trisphosphate. 1D-myo-Inositol 1,3,4,5-tetrakisphosphate + H2O <=> 1D-myo-Inositol 1,3,4-trisphosphate + Orthophosphate (R03430, EC 3.1.3.56). Catalysed by inositol polyphosphate 5-phosphatase INPP5A: 106576776, 106585609, inpp5a (106605012); inositol polyphosphate 5-phosphatase INPP5J/K: skip (100195541), inpp5ja (106563189), inpp5kb (106563939), 106564838, 106580349, 106580790, 106585266.
2. 1D-myo-Inositol 1,3,4-trisphosphate => D-myo-Inositol 3,4-bisphosphate. 1D-myo-Inositol 1,3,4-trisphosphate + H2O <=> D-myo-Inositol 3,4-bisphosphate + Orthophosphate (R03427, EC 3.1.3.57). Catalysed by inositol polyphosphate 1-phosphatase: inpp (100306749), 106583335.
3. D-myo-Inositol 3,4-bisphosphate => 1D-myo-Inositol 3-phosphate. D-myo-Inositol 3,4-bisphosphate + H2O <=> 1D-myo-Inositol 3-phosphate + Orthophosphate (R04372, EC 3.1.3.66). Catalysed by inositol polyphosphate-4-phosphatase: 106574620, inpp4b (106602354), 106610235.
4. 1D-myo-Inositol 3-phosphate => myo-Inositol. 1D-myo-Inositol 3-phosphate + H2O <=> myo-Inositol + Orthophosphate (R01187, EC 3.1.3.25). Catalysed by myo-inositol-1(or 4)-monophosphatase: impa1 (100380569), impa2 (101448068), impa1 (101448069).

## Inositol phosphate metabolism, Ins(1,3,4)P3 => phytate (module M00132, complete in this genome)
1. 1D-myo-Inositol 1,3,4-trisphosphate => 1D-myo-Inositol 1,3,4,6-tetrakisphosphate. ATP + 1D-myo-Inositol 1,3,4-trisphosphate <=> ADP + 1D-myo-Inositol 1,3,4,6-tetrakisphosphate (R03429, EC 2.7.1.159). Catalysed by inositol-1,3,4-trisphosphate 5/6-kinase / inositol-tetrakisphosphate 1-kinase: itpk1a (106571690), 106580902, 106597151.
2. 1D-myo-Inositol 1,3,4,6-tetrakisphosphate => 1D-myo-Inositol 1,3,4,5,6-pentakisphosphate. ATP + 1D-myo-Inositol 1,3,4,6-tetrakisphosphate <=> ADP + 1D-myo-Inositol 1,3,4,5,6-pentakisphosphate (R03478, EC 2.7.1.140). Catalysed by inositol-polyphosphate multikinase: 106578945, ipmkb (106589401).
3. 1D-myo-Inositol 1,3,4,5,6-pentakisphosphate => Phytic acid. Phytic acid + ADP <=> 1D-myo-Inositol 1,3,4,5,6-pentakisphosphate + ATP (R05202, EC 2.7.1.158). Catalysed by inositol-pentakisphosphate 2-kinase: 106566244, ippk (106583802).

## Further reactions
  1-Phosphatidyl-D-myo-inositol => Inositol 1-phosphate. 1-Phosphatidyl-D-myo-inositol + H2O <=> Inositol 1-phosphate + 1,2-Diacyl-sn-glycerol (R03332, EC 3.1.4.11, 4.6.1.13). Catalysed by phosphatidylinositol phospholipase C, gamma-1: 106560399, plcg1; 1-phosphatidylinositol phosphodiesterase: si:dkey-266f7.9 (106570214); phosphatidylinositol phospholipase C, delta: plcd4b, 106569808, 106574281, 106575211, plcd3b, 106579767, 106586132, 106594992, 106600791, 106607244; phosphatidylinositol phospholipase C, beta: 106571556, plcb4, 106578106, 106599624, 106608040, 106608062, 106608066, plcb2, 106610916; phosphatidylinositol phospholipase C, gamma-2: plcg2; phosphatidylinositol phospholipase C, epsilon: 106577205, 106578971, plce1, 106608514; phosphatidylinositol phospholipase C, zeta: 106561743; phosphatidylinositol phospholipase C, eta: plch2a, 106572832, 106581476, plch2b, plch1.
  Inositol 1-phosphate => myo-Inositol. Inositol 1-phosphate + H2O <=> myo-Inositol + Orthophosphate (R01185, EC 3.1.3.25). Catalysed by myo-inositol-1(or 4)-monophosphatase: impa1, impa2.
  3-Oxopropanoate => Acetyl-CoA. 3-Oxopropanoate + CoA + NAD+ <=> Acetyl-CoA + CO2 + NADH + H+ (R00705, EC 1.2.1.18, 1.2.1.27). Catalysed by malonate-semialdehyde dehydrogenase (acetylating) / methylmalonate-semialdehyde dehydrogenase: mmsa (100217349), 106571571, aldh6a1 (106592678).
  3-Oxopropanoate => Acetyl-CoA. 3-Oxopropanoate + CoA + NADP+ <=> Acetyl-CoA + CO2 + NADPH + H+ (R00706, EC 1.2.1.18). Catalysed by malonate-semialdehyde dehydrogenase (acetylating) / methylmalonate-semialdehyde dehydrogenase: mmsa, 106571571, aldh6a1.
  Glycerone phosphate => D-Glyceraldehyde 3-phosphate. D-Glyceraldehyde 3-phosphate <=> Glycerone phosphate (R01015, EC 5.3.1.1). Catalysed by triosephosphate isomerase (TIM): tpi1b (100194617), tpi1a (106569985), TPIS (106583351).
  myo-Inositol => D-Glucuronate. myo-Inositol + Oxygen <=> D-Glucuronate + H2O (R01184, EC 1.13.99.1). Catalysed by inositol oxygenase: miox (106561249).
  myo-Inositol => 1-Phosphatidyl-D-myo-inositol. CDP-diacylglycerol + myo-Inositol <=> CMP + 1-Phosphatidyl-D-myo-inositol (R01802, EC 2.7.8.11). Catalysed by CDP-diacylglycerol--inositol 3-phosphatidyltransferase: cdipt (106600754).
  1-Phosphatidyl-D-myo-inositol => 1-Phosphatidyl-1D-myo-inositol 3-phosphate. ATP + 1-Phosphatidyl-D-myo-inositol <=> ADP + 1-Phosphatidyl-1D-myo-inositol 3-phosphate (R03362, EC 2.7.1.137, 2.7.1.154). Catalysed by phosphatidylinositol 3-kinase: 106577844, pik3c3 (106608867); phosphatidylinositol-4-phosphate 3-kinase: 106561080, pik3c2g (106561742), 106565096, 106583503, 106584631.
  1-Phosphatidyl-1D-myo-inositol 3-phosphate => 1-Phosphatidyl-D-myo-inositol. 1-Phosphatidyl-1D-myo-inositol 3-phosphate + H2O <=> 1-Phosphatidyl-D-myo-inositol + Orthophosphate (R03363, EC 3.1.3.64, 3.1.3.67). Catalysed by myotubularin: mtm1 (100380488), 106577925; phosphatidylinositol-3,4,5-trisphosphate 3-phosphatase and dual-specificity protein phosphatase PTEN: 106577009, ptenb (106578954), 106589390, 106600774, 106607213.
  Phosphatidylinositol-3,4,5-trisphosphate => 1-Phosphatidyl-D-myo-inositol 4,5-bisphosphate. Phosphatidylinositol-3,4,5-trisphosphate + H2O <=> 1-Phosphatidyl-D-myo-inositol 4,5-bisphosphate + Orthophosphate (R04513, EC 3.1.3.67). Catalysed by phosphatidylinositol-3,4,5-trisphosphate 3-phosphatase and dual-specificity protein phosphatase PTEN: 106577009, ptenb, 106589390, 106600774, 106607213.
  1-Phosphatidyl-D-myo-inositol 4,5-bisphosphate => 1-Phosphatidyl-1D-myo-inositol 4-phosphate. 1-Phosphatidyl-D-myo-inositol 4,5-bisphosphate + H2O <=> 1-Phosphatidyl-1D-myo-inositol 4-phosphate + Orthophosphate (R04404, EC 3.1.3.36). Catalysed by inositol polyphosphate 5-phosphatase INPP5B/F: 106583242, 106604433, 106605115, ocrl (106611524); inositol polyphosphate 5-phosphatase INPP5E: 106580015, inpp5e (106585421); synaptojanin: 106563883, synj1 (106563886).
  1-Phosphatidyl-1D-myo-inositol 4-phosphate => 1-Phosphatidyl-1D-myo-inositol 3,4-bisphosphate. ATP + 1-Phosphatidyl-1D-myo-inositol 4-phosphate <=> ADP + 1-Phosphatidyl-1D-myo-inositol 3,4-bisphosphate (R05795, EC 2.7.1.154). Catalysed by phosphatidylinositol-4-phosphate 3-kinase: 106561080, pik3c2g, 106565096, 106583503, 106584631.
  1-Phosphatidyl-1D-myo-inositol 3,4-bisphosphate => 1-Phosphatidyl-1D-myo-inositol 3-phosphate. 1-Phosphatidyl-1D-myo-inositol 3,4-bisphosphate + H2O <=> 1-Phosphatidyl-1D-myo-inositol 3-phosphate + Orthophosphate (R07299, EC 3.1.3.66). Catalysed by inositol polyphosphate-4-phosphatase: 106574620, inpp4b, 106610235.
  1-Phosphatidyl-1D-myo-inositol 3-phosphate => 1-Phosphatidyl-1D-myo-inositol 3,5-bisphosphate. ATP + 1-Phosphatidyl-1D-myo-inositol 3-phosphate <=> ADP + 1-Phosphatidyl-1D-myo-inositol 3,5-bisphosphate (R05802, EC 2.7.1.150). Catalysed by 1-phosphatidylinositol-3-phosphate 5-kinase: fyv1 (100380630), 106586374.
  1-Phosphatidyl-1D-myo-inositol 3,5-bisphosphate => 1-Phosphatidyl-1D-myo-inositol 5-phosphate. 1-Phosphatidyl-1D-myo-inositol 3,5-bisphosphate + H2O <=> 1-Phosphatidyl-1D-myo-inositol 5-phosphate + Orthophosphate (R10928, EC 3.1.3.95). Catalysed by myotubularin: mtm1, 106577925; myotubularin-related protein 1/2: mtmr2 (100306801), mtmr2 (106567844), 106577923, 106608928; myotubularin-related protein 3/4: mtmr4 (106567397), 106579950, 106585478, mtmr4 (106603952); myotubularin-related protein 6/7/8: mtmr6 (100380604), 106590572, 106590584, 106602191, mtmr8 (106603315), 106610403, mtmr7a (106612032); myotubularin-related protein 14: mtmr14 (106565250), 106583633.
  1-Phosphatidyl-1D-myo-inositol 5-phosphate => 1-Phosphatidyl-D-myo-inositol 4,5-bisphosphate. ATP + 1-Phosphatidyl-1D-myo-inositol 5-phosphate <=> ADP + 1-Phosphatidyl-D-myo-inositol 4,5-bisphosphate (R05803, EC 2.7.1.149). Catalysed by 1-phosphatidylinositol-5-phosphate 4-kinase: pi42b (100306855), 106564947, 106565451, 106567076, 106572589, 106578380, pip4k2a (106590533).
  1-Phosphatidyl-D-myo-inositol 4,5-bisphosphate => Phosphatidylinositol-3,4,5-trisphosphate. ATP + 1-Phosphatidyl-D-myo-inositol 4,5-bisphosphate <=> ADP + Phosphatidylinositol-3,4,5-trisphosphate (R04545, EC 2.7.1.153). Catalysed by phosphatidylinositol-4,5-bisphosphate 3-kinase catalytic subunit alpha/beta/delta: 106568747, pik3cd (106572046), 106581359, 106598808, 106613172, pik3ca (106613931); phosphatidylinositol-4,5-bisphosphate 3-kinase catalytic subunit gamma: si:rp71-17i16.5 (106572104), 106576084, 106609208.
  Phosphatidylinositol-3,4,5-trisphosphate => 1-Phosphatidyl-1D-myo-inositol 3,4-bisphosphate. Phosphatidylinositol-3,4,5-trisphosphate + H2O <=> 1-Phosphatidyl-1D-myo-inositol 3,4-bisphosphate + Orthophosphate (R09827, EC 3.1.3.36, 3.1.3.86). Catalysed by inositol polyphosphate 5-phosphatase INPP5B/F: 106583242, 106604433, 106605115, ocrl; phosphatidylinositol-3,4,5-trisphosphate 5-phosphatase 1: inpp5d (100380693), 106560606; phosphatidylinositol-3,4,5-trisphosphate 5-phosphatase 2: 106581340, 106604736, 106611739; inositol polyphosphate 5-phosphatase INPP5E: 106580015, inpp5e; synaptojanin: 106563883, synj1.
  1-Phosphatidyl-1D-myo-inositol 3,5-bisphosphate => 1-Phosphatidyl-1D-myo-inositol 3-phosphate. 1-Phosphatidyl-1D-myo-inositol 3,5-bisphosphate + H2O <=> 1-Phosphatidyl-1D-myo-inositol 3-phosphate + Orthophosphate (R12124, EC 3.1.3.-). Catalysed by phosphatidylinositol 3,5-bisphosphate 5-phosphatase: fig4a (106607961).
  1-Phosphatidyl-1D-myo-inositol 4-phosphate => 1-Phosphatidyl-D-myo-inositol. 1-Phosphatidyl-1D-myo-inositol 4-phosphate + H2O <=> 1-Phosphatidyl-D-myo-inositol + Orthophosphate (R11680, EC 3.1.3.-). Catalysed by phosphatidylinositol 4-phosphatase: 106589044.
  D-myo-Inositol 1,4,5-trisphosphate => 1D-myo-Inositol 1,4-bisphosphate. D-myo-Inositol 1,4,5-trisphosphate + H2O <=> 1D-myo-Inositol 1,4-bisphosphate + Orthophosphate (R03394, EC 3.1.3.56). Catalysed by inositol polyphosphate 5-phosphatase INPP5A: 106576776, 106585609, inpp5a; inositol polyphosphate 5-phosphatase INPP5J/K: skip, inpp5ja, inpp5kb, 106564838, 106580349, 106580790, 106585266.
  1D-myo-Inositol 1,4-bisphosphate => myo-Inositol 4-phosphate. 1D-myo-Inositol 1,4-bisphosphate + H2O <=> myo-Inositol 4-phosphate + Orthophosphate (R03393, EC 3.1.3.57). Catalysed by inositol polyphosphate 1-phosphatase: inpp, 106583335.
  myo-Inositol 4-phosphate => myo-Inositol. myo-Inositol 4-phosphate + H2O <=> myo-Inositol + Orthophosphate (R01186, EC 3.1.3.25). Catalysed by myo-inositol-1(or 4)-monophosphatase: impa1, impa2.
  D-myo-Inositol 1,4,5-trisphosphate => 1D-myo-Inositol 1,4,5,6-tetrakisphosphate. ATP + D-myo-Inositol 1,4,5-trisphosphate <=> ADP + 1D-myo-Inositol 1,4,5,6-tetrakisphosphate (R05800, EC 2.7.1.151). Catalysed by inositol-polyphosphate multikinase: 106578945, ipmkb.
  1D-myo-Inositol 1,4,5,6-tetrakisphosphate => 1D-myo-Inositol 1,3,4,5,6-pentakisphosphate. ATP + 1D-myo-Inositol 1,4,5,6-tetrakisphosphate <=> ADP + 1D-myo-Inositol 1,3,4,5,6-pentakisphosphate (R05801, EC 2.7.1.151). Catalysed by inositol-polyphosphate multikinase: 106578945, ipmkb.
  1D-myo-Inositol 1,3,4,5-tetrakisphosphate => D-myo-Inositol 1,4,5-trisphosphate. 1D-myo-Inositol 1,3,4,5-tetrakisphosphate + H2O <=> D-myo-Inositol 1,4,5-trisphosphate + Orthophosphate (R03434, EC 3.1.3.62). Catalysed by multiple inositol-polyphosphate phosphatase / 2,3-bisphosphoglycerate 3-phosphatase: 106577007, minpp1b (106578953), 106589393.
  1D-myo-Inositol 1,3,4-trisphosphate => 1D-myo-Inositol 1,3,4,5-tetrakisphosphate. ATP + 1D-myo-Inositol 1,3,4-trisphosphate <=> ADP + 1D-myo-Inositol 1,3,4,5-tetrakisphosphate (R03428, EC 2.7.1.159). Catalysed by inositol-1,3,4-trisphosphate 5/6-kinase / inositol-tetrakisphosphate 1-kinase: itpk1a, 106580902, 106597151.
  Phytic acid => 1-Diphosinositol pentakisphosphate. ATP + Phytic acid <=> ADP + 1-Diphosinositol pentakisphosphate (R05799, EC 2.7.4.24). Catalysed by inositol-hexakisphosphate/diphosphoinositol-pentakisphosphate 1-kinase: ppip5k1 (106561102), ppip5k1a (106562522), ppip5k2 (106571936), 106584645, 106587746.
  1-Diphosinositol pentakisphosphate => 1D-myo-Inositol 1,5-bis(diphosphate) 2,3,4,6-tetrakisphosphate. ATP + 1-Diphosinositol pentakisphosphate <=> ADP + 1D-myo-Inositol 1,5-bis(diphosphate) 2,3,4,6-tetrakisphosphate (R10548, EC 2.7.4.21). Catalysed by inositol-hexakisphosphate 5-kinase: ip6k2 (100195403), IP6K2 (106565564), 106565807, 106566225, 106582920, ip6k1 (106583770).
  Phytic acid => 5-PP-InsP5. ATP + Phytic acid <=> ADP + 5-PP-InsP5 (R09087, EC 2.7.4.21). Catalysed by inositol-hexakisphosphate 5-kinase: ip6k2, IP6K2, 106565807, 106566225, 106582920, ip6k1.
  5-PP-InsP5 => 1D-myo-Inositol 1,5-bis(diphosphate) 2,3,4,6-tetrakisphosphate. ATP + 5-PP-InsP5 <=> ADP + 1D-myo-Inositol 1,5-bis(diphosphate) 2,3,4,6-tetrakisphosphate (R08964, EC 2.7.4.24). Catalysed by inositol-hexakisphosphate/diphosphoinositol-pentakisphosphate 1-kinase: ppip5k1, ppip5k1a, ppip5k2, 106584645, 106587746.
  D-myo-Inositol 1,3-bisphosphate => Inositol 1-phosphate. D-myo-Inositol 1,3-bisphosphate + H2O <=> Inositol 1-phosphate + Orthophosphate (R03330, EC 3.1.3.64). Catalysed by myotubularin: mtm1, 106577925.
  1D-myo-Inositol 3,4,5,6-tetrakisphosphate <=> 1D-myo-Inositol 1,3,4,5,6-pentakisphosphate. ATP + 1D-myo-Inositol 3,4,5,6-tetrakisphosphate <=> ADP + 1D-myo-Inositol 1,3,4,5,6-pentakisphosphate (R03479, EC 2.7.1.134). Catalysed by inositol-1,3,4-trisphosphate 5/6-kinase / inositol-tetrakisphosphate 1-kinase: itpk1a, 106580902, 106597151.
  D-Glucose 6-phosphate <=> 1D-myo-Inositol 3-phosphate (R07324, EC 5.5.1.4). Catalysed by myo-inositol-1-phosphate synthase: ino1a (100195301), 106574492.

## Modules complete in this genome
  Inositol phosphate metabolism, PI=> PIP2 => Ins(1,4,5)P3 => Ins(1,3,4,5)P4 (M00130)
  Inositol phosphate metabolism, Ins(1,3,4,5)P4 => Ins(1,3,4)P3 => myo-inositol (M00131)
  Inositol phosphate metabolism, Ins(1,3,4)P3 => phytate (M00132)
